EMBL GEMs Cellulomonas carbonis T26, a genome-scale metabolic model of Cellulomonas carbonis T26: subsystems with one or two reactions
The model file names no subsystems; reactions are grouped by the subsystem or pathway that their identifiers have in BiGG, VMH, KEGG or MetaCyc, so a group may be only a fragment of its pathway.

Aromatic Acid Breakdown
1. HPA permease (3HOXPACt2pp)
   H+ [periplasm] + 3 Hydroxyphenylacetic acid [periplasm] -> H+ [cytosol] + 3 Hydroxyphenylacetic acid [cytosol]
   Genes: WP_081978759.1
2. HPA monooxygenase (3HPAOX), EC 1.14.14.9
   H+ + NADH + O2 + 3 Hydroxyphenylacetic acid -> H2O + NAD+ + 3-4-Dihydroxyphenylacetate  (cytosol)

Benzoate degradation
1. 3-oxoadipyl-CoA thiolase (3OXCOAT), EC 2.3.1.174
   CoA + 3-Oxoadipyl-CoA -> Acetyl-CoA + Succinyl-CoA  (cytosol)
   Genes: WP_043602893.1

Urea cycle and metabolism of amino groups
1. 4-Aminobutyraldehyde:NAD+ oxidoreductase (4ABUTD), EC 1.2.1.3
   4-Aminobutanal + H2O + NADP+ -> 4-Aminobutanoate + 2 H+ + NADPH  (cytosol)
   Genes: WP_043604270.1

Pentose and glucuronate interconversions
1. Alpha-N-arabinofuranosidase (ABFA)
   2 H2O + Alpha-L-Arabinan (3 subunits) -> 3 L-Arabinose  (extracellular space)
   Genes: WP_052425967.1

Aminosugars metabolism
1. Phosphoacetylglucosamine mutase (ACGAMPM), EC 5.4.2.3
   N-Acetyl-D-glucosamine 6-phosphate <-> N-Acetyl-D-glucosamine 1-phosphate  (cytosol)
   Genes: WP_043608858.1

Propanoate metabolism
1. Acetyl-CoA synthase (propionate) (ACS2), EC 6.2.1.17
   ATP + CoA + Propionate (n-C3:0) -> AMP + Propanoyl-CoA + Diphosphate  (cytosol)
   Genes: WP_052426056.1
2. (S)-Methylmalonate semialdehyde:NAD+ oxidoreductase (CoA-propanoylating) (MMTSAO), EC 1.2.1.27
   CoA + NAD+ + (S)-Methylmalonate semialdehyde -> CO2 + NADH + Propanoyl-CoA  (cytosol)
   Genes: WP_043604411.1

IMP Biosynthesis
1. Phosphoribosylaminoimidazole carboxylase (AIRCr), EC 4.1.1.21
   5-amino-1-(5-phospho-D-ribosyl)imidazole + CO2 <-> 5-amino-1-(5-phospho-D-ribosyl)imidazole-4-carboxylate + H+  (cytosol)
   Genes: (WP_043607609.1 and WP_081978795.1) or (WP_052426456.1 and WP_081978795.1)

Ubiquinone Biosynthesis
1. S-adenosylmethione:2-demthylmenaquinone methyltransferase (menaquinone 8) (AMMQT8)
   2-Demethylmenaquinone 8 + S-Adenosyl-L-methionine + H+ -> S-Adenosyl-L-homocysteine + Menaquinol 8  (cytosol)
   Genes: WP_043604817.1

Starch metabolism
1. Amylose hydrolysis by alpha-1,4-amylase (AMYLe)
   199 H2O + Amylose (n=300 repeat units, alpha-1,4-glc) -> 100 D-Glucose + 100 Maltose  (extracellular space)
   Genes: WP_081978546.1

Urea cycle/amino group metabolism
1. Arginase (ARGN), EC 3.5.3.1
   L-Arginine + H2O -> Ornithine + Urea  (cytosol)
   Genes: WP_043609872.1

Aromatic Compounds Degradation, Toluene Pathway
1. Catechol 2 3 dioxygenase (CAT23DOX), EC 1.13.11.2
   O2 + Catechol -> 2-Hydroxymuconate semialdehyde  (cytosol)
   Genes: WP_052425790.1
2. 2 hydroxymuconic semi aldehyde (HMSH), EC 3.7.1.9
   H2O + 2-Hydroxymuconate semialdehyde -> Formate + 2 H+ + 2-Oxopent-4-enoate  (cytosol)
   Genes: WP_052426255.1

Cellulose Metabolism
1. Cellobiose phosphorylase (CEPA), EC 2.4.1.20
   Phosphate + Cellobiose <-> D-Glucose 1-phosphate + D-Glucose  (cytosol)
   Genes: WP_043604540.1

Secondary transporters
1. 2-dehydro-3-deoxy-D-gluconate transport via proton symport, reversible (DDGLCNt2r)
   2-Dehydro-3-deoxy-D-gluconate [extracellular space] + H+ [extracellular space] <-> 2-Dehydro-3-deoxy-D-gluconate [cytosol] + H+ [cytosol]
2. D sorbitol transport in via proton symport (SBTt2)
   H+ [extracellular space] + D-Sorbitol [extracellular space] -> H+ [cytosol] + D-Sorbitol [cytosol]

Folate biosynthesis
1. Dihydroneopterin aldolase (DHNPA_1)
   Dihydroneopterin -> Glycolaldehyde + 2 Amino 4 hydroxy 6 hydroxymethyl 7 8 dihydropteridine  (cytosol)

UTP/CTP de novo Synthesis
1. DHORD3, EC 1.3.3.1
   (S)-Dihydroorotate + Menaquinone 6 <-> Orotate + Menaquinol 6  (cytosol)
   Genes: WP_043607926.1

Phenylacetyl-CoA pathway
1. 1,2-Dihydroxy-1,2-dihydrophenylacetyl-CoA Hydratase/Isomerase/Ketothiolase complex (DHPACCOAHIT)
   CoA + 2 H2O + 1,2-Dihydroxy-1,2-dihydrophenylacetyl-CoA -> (3S)-3-Hydroxyadipyl-CoA + Acetyl-CoA + H+ + H2  (cytosol)
   Genes: WP_043602893.1 and WP_043602987.1 and WP_043602990.1

Riboflavin metabolism
1. GTP cyclohydrolase II (GTPCII)
   GTP + 3 H2O -> Formate + 2 H+ + Diphosphate + 2 5 Diamino 6 hydroxy 4 5 phosphoribosylamino pyrimidine  (cytosol)
   Genes: WP_052425974.1
2. Diaminohydroxyphosphoribosylaminopyrimidine deaminase (DHPPDA)
   H+ + H2O + 2 5 Diamino 6 hydroxy 4 5 phosphoribosylamino pyrimidine -> 5-Amino-6-(5'-phosphoribosylamino)uracil + Ammonium  (cytosol)
   Genes: WP_081978572.1

Valine, leucine and isoleucine degradation
1. 3-hydroxyacyl-CoA dehydratase (3-hydroxyisobutyryl-CoA) (mitochondria) (ECOAH12), EC 4.2.1.17
   H2O + 2-Methylprop-2-enoyl-CoA -> (S)-3-Hydroxyisobutyryl-CoA  (cytosol)

Fructose and mannose metabolism
1. D Fructose 1 phosphate D glyceraldehyde 3 phosphate lyase (FBA2), EC 4.1.2.13
   D-Fructose 1-phosphate <-> Dihydroxyacetone phosphate + D-Glyceraldehyde  (cytosol)
   Genes: WP_043602246.1 or WP_052426175.1
2. D sorbitol dehydrogenase  D fructose producing (SBTD_D2), EC 1.1.1.15
   NAD+ + D-Sorbitol -> D-Fructose + H+ + NADH  (cytosol)
   Genes: WP_052426305.1

Methane metabolism
1. Formate dehydrogenase (FDH), EC 1.2.1.2
   Formate + NAD+ -> CO2 + NADH  (cytosol)
   Genes: WP_043605163.1 and WP_052426099.1

Glycine, serine and threonine metabolism
1. Glycine-cleavage complex (GCCa), EC 1.4.4.2
   Glycine + H+ + Lipoylprotein -> CO2 + S Aminomethyldihydrolipoylprotein  (cytosol)
   Genes: WP_081978833.1

One carbon pool by folate
1. Glycine cleavage complex (GCCb), EC 2.1.2.10
   5,6,7,8-Tetrahydrofolate + S Aminomethyldihydrolipoylprotein -> 5,10-Methylenetetrahydrofolate + Ammonium + Dihydrolipolprotein  (cytosol)
   Genes: WP_052426368.1 or (WP_043608023.1 and WP_052426368.1)

Glucan Metabolism
1. Glucan hydrolysis by beta-1,4- and beta-1,3 glucosidase (GLS)
   3 H2O + Beta-1,3/1,4-glucan (Barley, n=4, Glc beta1->3,4 Glc) -> 4 D-Glucose  (cytosol)
   Genes: WP_052426054.1
2. Glucan hydrolysis by beta-1,4- and beta-1,3 glucosidase (GLS2)
   5 H2O + Beta-1,3/1,4-glucan (Barley, n=6, Glc beta1->3,4 Glc) -> 6 D-Glucose  (cytosol)
   Genes: WP_052426054.1

Glyoxylate Metabolism
1. Glycerate kinase (GLYCK), EC 2.7.1.31
   ATP + (R)-Glycerate -> 3-Phospho-D-glycerate + ADP + H+  (cytosol)
   Genes: WP_052426356.1

Nitrogen metabolism
1. GLYCL 2 (GLYCL_2), EC 2.1.2.10
   CO2 + 5,10-Methylenetetrahydrofolate + NADH + Ammonium -> Glycine + NAD+ + 5,6,7,8-Tetrahydrofolate  (cytosol)
   Genes: WP_052426368.1
2. Carboxylic acid dissociation (H2CO3D)
   CO2 + H2O <-> Carbonic acid  (cytosol)
   Genes: WP_043602556.1

Glycogen Metabolism
1. Glycogen hydrolysis by samylases (GLYCOe)
   1124 H2O + Glycogen (n=1500 repeat units) (glc alpha 1,4/6 glc) -> 750 D-Glucose + 375 Maltose  (extracellular space)
   Genes: WP_081978546.1

Calvin cycle/Pentose phosphate pathway
1. Glyoxalase I; Ni-dependent (GLYOX_1), EC 4.4.1.5
   (R)-S-Lactoylglutathione <-> Reduced glutathione + Methylglyoxal  (cytosol)

Glutathione metabolism
1. Glutathione peridoxase (GTHPi), EC 1.11.1.9
   2 Reduced glutathione + Hydrogen peroxide -> Oxidized glutathione + 2 H2O  (cytosol)
   Genes: WP_034221084.1

Tyrosine metabolism
1. 2-hydroxyhepta-2,4-diene-1,7-dioate isomerase (HHDDI)
   2-Hydroxyhepta-2-4-dienedioate <-> 2-Oxohept-3-ene-1,7-dioate  (cytosol)
   Genes: WP_043607549.1
2. 2-oxo-hept-3-ene-1,7-dioate hydratase (OHEDH), EC 4.2.1.-
   H2O + 2-Oxohept-3-ene-1,7-dioate -> 2,4-Dihydroxyhept-2-enedioate  (cytosol)
   Genes: WP_043602265.1

Channel-type facilitator
1. Potassium transport out via proton antiport (Kt3r)
   Potassium [cytosol] + H+ [extracellular space] -> H+ [cytosol] + Potassium [extracellular space]
   Genes: WP_052426160.1 or WP_052426161.1 or WP_081978694.1 or WP_081978697.1
2. Nitrite transport, extracellular (NARK)
   Nitrite [cytosol] -> Nitrite [extracellular space]
   Genes: WP_043609012.1

Respiratory chain
1. LDH D1 (LDH_D1)
   D-Lactate + Menaquinone 6 -> Pyruvate + Menaquinol 6  (cytosol)

Laminarine Metabolism
1. Laminaribiase (LMN2)
   H2O + Laminaribiose -> 2 D-Glucose  (cytosol)
   Genes: WP_052426054.1

Inositol phosphate metabolism
1. Myo Inositol 1 phosphate synthase (MI1PS), EC 5.5.1.4
   D-Glucose 6-phosphate -> 1D-myo-Inositol 1-phosphate  (cytosol)
   Genes: WP_043610468.1 or WP_081978831.1

1 2 Propanediol Catabolism
1. Methylmalonate-semialdehyde dehydrogenase (propanol) (MMSAD2), EC 1.2.1.87
   CoA + NAD+ + Propanal <-> H+ + NADH + Propanoyl-CoA  (cytosol)
   Genes: WP_043604411.1

Inositol Metabolism
1. Methylmalonate-semialdehyde dehydrogenase (malonic semialdehyde) (MMSAD3), EC 1.2.1.27
   CoA + Malonate semialdehyde + NAD+ -> Acetyl-CoA + CO2 + NADH  (cytosol)
   Genes: WP_043604411.1

Sugar Metabolism
1. MOTS
   Maltoheptaose -> Maltooligosyltrehalose  (cytosol)
   Genes: WP_043602376.1
2. MOTH
   H2O + Maltooligosyltrehalose -> Maltopentaose + Trehalose  (cytosol)
   Genes: WP_043602479.1

NAD Metabolism
1. Nicotinate-mononucleotide adenylyltransferase (NADS2), EC 6.3.5.1
   ATP + Deamino-NAD+ + L-Glutamine + H2O -> AMP + L-Glutamate + H+ + NAD+ + Diphosphate  (cytosol)
   Genes: WP_043606218.1

Nicotinate and nicotinamide metabolism
1. NAPRTase (NAPRT), EC 2.4.2.11
   H+ + Nicotinate + 5-Phospho-alpha-D-ribose 1-diphosphate -> Nicotinate D-ribonucleotide + Diphosphate  (cytosol)
   Genes: WP_081978738.1

Purine metabolism
1. Nucleoside diphosphate kinase  ATPIDP (NDPK9), EC 2.7.4.6
   ATP + IDP -> ADP + ITP  (cytosol)
   Genes: WP_043603469.1

Biomass and maintenance functions
1. Nucleoside-triphosphatase (ATP) (NTP1), EC 3.6.4.9
   ATP + H2O -> ADP + H+ + Phosphate  (cytosol)
   Genes: WP_043604470.1 or WP_043605700.1 or WP_043608106.1
2. ATP maintenance requirement (ATPM), EC 3.6.1.15, 3.6.1.3, 3.6.1.5
   ATP + H2O -> ADP + H+ + Phosphate  (cytosol)
   Genes: none (spontaneous)

Photorespiration/Glyoxylate Degredation
1. Oxalate decarboxylase (OXADC), EC 4.1.1.2
   H+ + Oxalate -> CO2 + Formate  (cytosol)

Gluconeogenesis
1. Pyruvate dehydrogenase (lipoamide) (PDHa), EC 1.2.4.1
   H+ + Pyruvate + Lipoamide -> CO2 + S-Acetyldihydrolipoamide  (cytosol)
   Genes: WP_043603226.1 or (WP_043607692.1 and WP_043609308.1)
2. Pyruvate dehydrogenase (dihydrolipoamide) reversible (PDHbr), EC 2.3.1.12
   CoA + S-Acetyldihydrolipoamide <-> Acetyl-CoA + Dihydrolipoamide  (cytosol)
   Genes: WP_043607693.1 or WP_081978487.1

Phenylalanine metabolism
1. Phenylacetyl-CoA oxygenase/reductase (PHACOAOR)
   H2 + O2 + Phenylacetyl-CoA -> 1,2-Dihydroxy-1,2-dihydrophenylacetyl-CoA  (cytosol)
   Genes: WP_043602898.1 and WP_081978479.1 and WP_081978480.1 and WP_081978481.1 and WP_081978488.1

Respiration
1. Polyphosphate kinase (PPK2r)
   ATP + Diphosphate -> ADP + Inorganic triphosphate  (cytosol)
   Genes: WP_043602635.1 or WP_081978610.1
2. Polyphosphate kinase (PPKr)
   ATP + Phosphate -> ADP + Diphosphate  (cytosol)
   Genes: WP_043602635.1

CoA Biosynthesis
1. 4'-Phosphopantothenate:L-cysteine ligase (PPNCL3), EC 6.3.2.5
   D-4'-Phosphopantothenate + ATP + L-Cysteine -> N-((R)-4-Phosphopantothenoyl)-L-cysteine + AMP + H+ + Diphosphate  (cytosol)
   Genes: WP_043610148.1

Vitamin B6 metabolism
1. Pyridoxine oxidase (PYDXNO), EC 1.4.3.5
   O2 + Pyridoxine -> Hydrogen peroxide + Pyridoxal  (cytosol)
   Genes: WP_043605169.1 or WP_081978715.1

Pyridoxine Metabolism
1. Pyridoxal oxidase (PYDXO), EC 1.4.3.5
   2 Hydrogen peroxide + Pyridoxamine -> 2 H2O + Ammonium + 0.5 O2 + Pyridoxal  (cytosol)
   Genes: WP_043605169.1 or WP_081978715.1

Cofactor Metabolism
1. SHCHCS
   Isochorismate + Succinic semialdehyde -> 2-Succinyl-6-hydroxy-2,4-cyclohexadiene-1-carboxylate + Pyruvate  (cytosol)
   Genes: WP_052426066.1
2. SHCHF2
   Fe2+ + Sirohydrochlorin 2 -> 2 H+ + Siroheme  (cytosol)
   Genes: WP_081978961.1

Oxidoreduction of electron transfer metabolites
1. Succinyl-coA reductase (NADPH) (SSCOARy), EC 1.2.1.76
   H+ + NADPH + Succinyl-CoA <-> CoA + NADP+ + Succinic semialdehyde  (cytosol)
   Genes: WP_043603153.1

SUCC transport
1. Succinate transport via ABC system (SUCCabc)
   ATP [cytosol] + H2O [cytosol] + Succinate [extracellular space] -> ADP [cytosol] + H+ [cytosol] + Phosphate [cytosol] + Succinate [cytosol]
   Genes: WP_043607572.1

Sulfur Cysteine and methionine metabolism
1. Ferredoxin-sulfite reductase (SULR_syn), EC 1.8.7.1
   8 H+ + Sulfite + 6 Reduced ferredoxin -> 3 H2O + Hydrogen sulfide + 6 Oxidized ferredoxin  (cytosol)

Lipopolysaccharide biosynthesis
1. DTDP-4-dehydrorhamnose reductase (TDPDRRr), EC 1.1.1.133
   DTDP-L-rhamnose + NADP+ <-> DTDP-4-dehydro-6-deoxy-L-mannose + H+ + NADPH  (cytosol)
   Genes: WP_043609494.1

Cofactor and Prosthetic Group Metabolism
1. Hydrogen peroxide reductase (thioredoxin) (THIORDXi), EC 1.11.1.16
   Hydrogen peroxide + Reduced thioredoxin -> 2 H2O + Oxidized thioredoxin  (cytosol)
   Genes: WP_034221084.1 or (WP_043602735.1 and WP_043606771.1) or (WP_043606736.1 and WP_043606771.1)

Tryptophan metabolism
1. Tryptophan transaminase (TRPTA), EC 2.6.1.27
   2-Oxoglutarate + L-Tryptophan <-> L-Glutamate + Indolepyruvate  (cytosol)
   Genes: WP_043602243.1 or WP_081978470.1

Aminosugar metabolism
1. UDP-N-acetyl-D-glucosamine 2-epimerase (Hydrolysis) (UAG2EMA), EC 5.1.3.7
   H2O + UDP-N-acetyl-D-glucosamine -> N-Acetyl-D-mannosamine + H+ + UDP  (cytosol)
   Genes: WP_043609040.1 or WP_081978620.1